Pathway: Taurine and hypotaurine metabolism - Clavibacter phaseoli
KEGG pathway cpha00430
Organism: Clavibacter phaseoli (Prokaryotes > Bacteria > Actinomycetota > Clavibacter)
Genes are placed on KEGG's reference pathway by orthology. The organism may not use every step.
Class: Metabolism > Metabolism of other amino acids

[Phosphate acetyltransferase-acetate kinase pathway, acetyl-CoA => acetate (module M00579, complete in this genome)]
(1) Acetyl-CoA <=> Acetyl phosphate. Acetyl-CoA + Orthophosphate <=> CoA + Acetyl phosphate (R00230, EC 2.3.1.8). Catalysed by phosphate acetyltransferase: FGI33_08850.
(2) Acetyl phosphate <=> Acetate. ATP + Acetate <=> ADP + Acetyl phosphate (R00315, EC 2.7.2.1). Catalysed by acetate kinase: FGI33_08845.

[Further reactions]
- Taurine => 5-L-Glutamyl-taurine. (5-L-Glutamyl)-peptide + Taurine <=> Peptide + 5-L-Glutamyl-taurine (R01687, EC 2.3.2.2). Catalysed by gamma-glutamyltranspeptidase / glutathione hydrolase: FGI33_03495.
- L-Alanine <=> Pyruvate. L-Alanine + NAD+ + H2O <=> Pyruvate + Ammonia + NADH + H+ (R00396, EC 1.4.1.1). Catalysed by alanine dehydrogenase: ald (FGI33_13580).

[Modules complete in this genome]
- Phosphate acetyltransferase-acetate kinase pathway, acetyl-CoA => acetate (M00579)
